4-aminobutanoate degradation IV

Organism: Solanum pennellii
Source: SpennelliiCyc enzyme list, placed on PMN pathways by enzyme name (computationally predicted pathway/genome database)

Identifier: PWY-6473
Synonyms: GABA metabolism during fruit ripening; 4-aminobutyrate degradation IV; 4-aminobutanoic acid degradation IV
Pathway class: 4-Aminobutanoate Degradation
Evidence in the reference record: computational

Summary (from the reference record of this pathway):
General background: 4-aminobutyrate (syn. γ-aminobutyrate - GABA), a non-protein amino acid represents an important component of the free amino acid pool in plants [PMID 10529826]. It has been demonstrated that GABA is involved in many physiological incidents in plants such as stress protection, contribution to C:N balance, regulation of cytosolic pH, defense against pathogens, and a role of osmoregulation in the cell (for comprehensive review see [PMID 15003233]. In addition a new role has been attributed to GABA, the role of a signaling compound involved in plant glutamate regulation [PMID 14624837] [PMID 15003233]. About the pathway: The degradation of γ:-aminobutyrate (also referred to as GABA shunt) comprises basically three enzymatic steps, a decarboyxlation step from glutamate (compare L-glutamate degradation IV), a transamination step that converts GABA into succinic semialdehyde followed by a dehydrogenase that forms succinate. Succinate than may enter the TCA cycle II (plants and fungi) which is a central component of carbohydrate metabolism. The following enzyme, succinic semialdehyde dehydrogenase (SSADH) can catalyze the turnover of the semialdehyde to succinate either using NAD or NADP as cofactors. So far only the NAD-dependent succinic semialdehyde dehydrogenase has been identified and characterized in <Arabidopsis thaliana [PMID 12740438] [PMID 10517851]. Arabiodpsis mutants deficient in SSADH are characterized by the accumulation of reactive oxygen intermediates (ROI) that causes necrotic lesions and dwarfism. Moreover these plants accumulate γ-hydroxybutyrate a side product which may be the reason for observed aberrant phenotypes indicating a possible relationship between GABA shunt and the occurrence of ROI [PMID 15642352]. About This Pathway 4-aminobutanoate is a neurotransmitter inhibitor and is known to lower the blood pressure in humans [PMID 12627188]. The foods containing 4-aminobutanoate or GABA receives a lot of attention due to their known human health benefits. Wheat germ, wine and chocolate are some of the food products containing 4-aminobutanoate. Several plants synthesize GABA under stress conditions such as anaerobic conditions, low pH, low or high temperatures, darkness, and mechanical manipulation. GABA in plants provides protection against oxidative stress, and is also involved in pollen growth and development. Solanum lycopersicum plants have relatively higher levels of GABA [PMID 17955994], the molecular mechanism underlying GABA accumulation and catabolism is only now being revealed with several enzymes in this pathways being cloned and characterized [PMID 18713763]. It is currently assumed that the main GABA transaminase in plants utilizes pyruvate rather than 2-ketoglutarate. In Arabidopsis thaliana, only the AT3G22200-LER gene, which encodes a pyruvate-dependent transminase (GABA-TP), have been isolated. In an in vitro study, recombinant Arabidopsis GABA-TP used pyruvate and glyoxylate but not 2;-ketoglutarate as an amine acceptor. The GABA contents in flowers of an Arabidopsis GABA-TP-disrupted mutant were 100-fold higher than those measured in wild-type plants [PMID 12859897]. Transaminase activity has also been studied in soybean seeds, rice roots, tobacco leaves, radish mature leaves, tomato leaves and potato tubers, and in all of these cases, pyruvate-dependent activities were 1.2-19 times higher than 2-ketoglutarate-dependent activities [PMID 16658005, 16663565]. The dehydrogenases studied from plants so far appear to prefer NAD [PMID 18713763].

Reactions in order:
1. 4-aminobutanoate + pyruvate => succinate semialdehyde + L-alanine (EC 2.6.1.96; RXN-6902)
   enzyme: gamma aminobutyrate transaminase, encoded by Sopen07g022870, Sopen08g005600, Sopen12g002390, Sopen12g002410
2. succinate semialdehyde + H2O + NAD+ => succinate + NADH + 2 H+ (EC 1.2.1.24; SUCCINATE-SEMIALDEHYDE-DEHYDROGENASE-RXN)
   enzyme: succinate semialdehyde dehydrogenase (NAD+), encoded by Sopen09g012390, Sopen09g033640

Genes (6): Sopen07g022870, Sopen08g005600, Sopen12g002390, Sopen12g002410, Sopen09g012390, Sopen09g033640
